Organism: Colletotrichum orbiculare MAFF 240422. Proteins placed by automatic annotation (unreviewed entries).

Sub-pathway: chorismate from D-erythrose 4-phosphate and phosphoenolpyruvate
Step 1 of 7: 3-deoxy-7-phosphoheptulonate synthase (EC 2.5.1.54). Genes: aro-8 (Cob_v006415, N4V604)
  D-erythrose 4-phosphate + phosphoenolpyruvate + H2O = 7-phospho-2-dehydro-3-deoxy-D-arabino-heptonate + phosphate [RHEA:14717]
Step 6 of 7: 3-phosphoshikimate 1-carboxyvinyltransferase (EC 2.5.1.19); 3-dehydroquinate synthase (EC 4.2.3.4); 3-dehydroquinate dehydratase (EC 4.2.1.10); shikimate dehydrogenase (NADP(+)) (EC 1.1.1.25); shikimate kinase (EC 2.7.1.71). Genes: Cob_v004103 (A0A484FWW1)
  3-phosphoshikimate + phosphoenolpyruvate = 5-O-(1-carboxyvinyl)-3-phosphoshikimate + phosphate [RHEA:21256]
  7-phospho-2-dehydro-3-deoxy-D-arabino-heptonate = 3-dehydroquinate + phosphate [RHEA:21968]
  3-dehydroquinate = 3-dehydroshikimate + H2O [RHEA:21096]
  shikimate + NADP(+) = 3-dehydroshikimate + NADPH + H(+) [RHEA:17737]
  shikimate + ATP = 3-phosphoshikimate + ADP + H(+) [RHEA:13121]

Not placed at a step:
Other members. Genes: aro-2 (Cob_v004261, N4VEN4)

Pathway: chorismate biosynthesis (metabolic intermediate biosynthesis) in Colletotrichum orbiculare MAFF 240422.
